2-deoxy-D-ribose 1-phosphate degradation in Rathayibacter caricis DSM 15933

Class: Carbohydrate degradation. Proteins placed by automatic annotation (unreviewed entries).

Sub-pathway: D-glyceraldehyde 3-phosphate and acetaldehyde from 2-deoxy-alpha-D-ribose 1-phosphate
Step 2 of 2: deoxyribose-phosphate aldolase (EC 4.1.2.4). Genes: deoC (C1I63_07680, A0A2T4UYS5)
  2-deoxy-D-ribose 5-phosphate = D-glyceraldehyde 3-phosphate + acetaldehyde [RHEA:12821]
